Organism: Triticum aestivum
Source: MapMan bin assignment (PLAZA 5.0)

Genes assigned to this bin (3):
- LOC100270667 (protection of telomeres protein 1b)
- LOC123053585 (protection of telomeres protein 1b)
- LOC123189464 (protection of telomeres protein 1b)

MapMan bin: Cell cycle organisation > DNA replication > telomere replication > telomerase ribonucleoprotein complex > associated component POT
Identifier: 13.2.5.1.2
Parent bin: Cell cycle organisation > DNA replication > telomere replication > telomerase ribonucleoprotein complex
